L-tyrosine biosynthesis in Liquorilactobacillus nagelii

Class: Amino-acid biosynthesis. Proteins placed by automatic annotation (unreviewed entries).

Sub-pathway: (4-hydroxyphenyl)pyruvate from prephenate (NAD(+) route)
Step 1 of 1: prephenate dehydrogenase (EC 1.3.1.12). Genes: BSQ50_02795 (A0A3S6QU58)
  prephenate + NAD(+) = 3-(4-hydroxyphenyl)pyruvate + CO2 + NADH [RHEA:13869]
